# Protein homeostasis > autophagy > nucleation complexes > regulatory kinase component VPS15

Organism: Cucumis sativus
Source: MapMan bin assignment (MapMan store resource 536)

Genes assigned to this bin (1):
- csav3_1g039890

Identifier: 19.3.2.4
Parent bin: Protein homeostasis > autophagy > nucleation complexes
